Organism: Secale cereale
Source: MapMan bin assignment (PLAZA 5.0)

Genes assigned to this bin (1):
- GWHGASIY016919

MapMan bin: Lipid metabolism > sphingolipid biosynthesis > ceramide glucosyltransferase (GCS)
Identifier: 5.4.12
Parent bin: Lipid metabolism > sphingolipid biosynthesis
